LDL- influence on CD14 and TLR4
Pan troglodytes pathway, WikiPathways WP5272
This pathway was inferred from Homo sapiens pathway WP5272.gpml (WP5272_r134931) with a 92.0% conversion rate.
Classified as: monocyte; phosphatidylinositol 3-kinase-Akt signaling pathway; Interleukin-10 signaling pathway; Interleukin mediated signaling pathway; phosphatidylinositol 3-kinase signaling pathway; signaling pathway; cytokine mediated signaling pathway; interleukin-1 family mediated signaling pathway

Electronegative LDL (LDL(-)) is a plasma LDL subfraction inducing induces cytokine release in monocytes by activating TLR4. The subsequent phosphorylation of p38 MAPK phosphorylation (which is higher compared to native LDL) through TLR4 and PI3k/Akt pathways activates NF-kB, AP-1 and CREB. These last three have a direct effect on four cytokines (IL1B, IL6, IL10 and MCP1), with bold black letters for the highest level of cytokine induction, gray letters for the lowest level and regular letter for the intermediate induction.

How the pathway is wired:
- LDL- binds CD14
- LDL- binds TLR4
- CD14 stimulates TLR4
- TLR4 stimulates (AKT, PI3K)
- (AKT, PI3K) stimulates (MAPK14, MAPK13, MAPK12, MAPK11)
- (MAPK14, MAPK13, MAPK12, MAPK11) modifies (MAPK14 {P}, MAPK12 {P}, MAPK13 {P}, MAPK11 {P})
- (MAPK14 {P}, MAPK12 {P}, MAPK13 {P}, MAPK11 {P}) stimulates (CREB1, ATF4, CREB3, CREB5, CREB3L1, CREB3L2, CREB3L3, CREB3L4)
- (MAPK14 {P}, MAPK12 {P}, MAPK13 {P}, MAPK11 {P}) stimulates AP-1
- (CREB1, ATF4, CREB3, CREB5, CREB3L1, CREB3L2, CREB3L3, CREB3L4) drives transcription or translation of (IL10, CCL2, IL6, IL1B)
- AP-1 drives transcription or translation of (IL6, IL1B, IL10, CCL2)
- MAPK13 {P} stimulates NFKB1:RELA:NFKB2:RELB:REL complex
- NFKB1:RELA:NFKB2:RELB:REL complex drives transcription or translation of (IL10, IL6, CCL2, IL1B)
- nucleus -> Cytokine release

Members (23): MAPK14, MAPK12, MAPK13, MAPK11, NFKB1, CD14, CREB1, IL10, TLR4, CCL2, IL6, IL1B, ATF4, CREB3, CREB5, CREB3L1, CREB3L2, CREB3L3, CREB3L4, RELA, NFKB2, RELB, REL

Compounds: LDL-

Diagram labels: Extracellular matrix; Cytoplasm; Monocyte; NF-κB; CREBi measured in study [PMID:27235719]; Nucleus
Notes on components:
- MAPK14 {P}: P38 MAPK (14)
- MAPK12 {P}: P38 MAPK (12)
- MAPK13 {P}: P38 MAPK (13)
- MAPK11 {P}: P38 MAPK (11)
- LDL-: High content in Cer, Sph, NEFA
- AKT: aka Protein kinase B (PKB); Unknown if AKT1, AKT2, or AKT3 are meant in publication
- PI3K: Phosphoinositide 3-kinases (PI3Ks), also called phosphatidylinositol 3-kinases, is a family of genes / enzymes. The paper does not mention which specifically is involved
- AP-1: The structure of AP-1 is a heterodimer composed of proteins belonging to the c-Fos, c-Jun, ATF and JDP families; not specified in paper which one is meant.
- CCL2: AKA MCP1 (alias)
- CCL2: AKA MCP1(alias)
- MAPK14: P38 MAPK (14)
- MAPK13: P38 MAPK (13)
- MAPK12: P38 MAPK (12)
- MAPK11: P38 MAPK (11)
References:
- Montserrat Estruch et al. (2016) Inflammatory intracellular pathways activated by electronegative LDL in monocytes Biochim Biophys Acta .. PMID 27235719